Lipopolysaccharide biosynthesis in unclassified Fusobacterium (metagenomic species pangenome msp_1044)
Subsystem of Gut microbiome atlas model msp_1044, a genome-scale metabolic model of unclassified Fusobacterium (metagenomic species pangenome msp_1044). It holds 16 reactions.
The model file names no subsystems; reactions are grouped by the subsystem or pathway that their identifiers have in BiGG, VMH, KEGG or MetaCyc, so a group may be only a fragment of its pathway.

reaction | equation | compartment | EC | gene rule | PMID
rxn02331: 2-Dehydro-3-deoxy-D-octonate-8-phosphate | H2O + Phosphoenolpyruvate + D-Arabinose5-phosphate → Phosphate + H+ + 3-Deoxy-D-manno-octulosonate8-phosphate | cytosol | 2.5.1.55, 4.1.2.16 | - | -
rxn02404: 3-Deoxy-D-manno-octulosonate-8-phosphate 8-phosphohydrolase | H2O + 3-Deoxy-D-manno-octulosonate8-phosphate → Phosphate + H+ + KDO | cytosol | 3.1.3.45 | - | -
rxn02405: CTP:3-deoxy-D-manno-octulosonate cytidylyltransferase | CTP + KDO → PPi + CMP-KDO | cytosol | 2.7.7.38 | - | -
rxn03182: 3-deoxy-D-manno-octulosonic acid transferase | CMP-KDO + Lipid IV(A) ⇌ CMP + KDO-lipid IV(A) | cytosol | 2.-.-.- | - | -
rxn03439: 3-deoxy-D-manno-octulosonic acid transferase | CMP-KDO + KDO-lipid IV(A) ⇌ CMP + kdo2-lipid iva | cytosol | 2.-.-.- | - | -
rxn06865: Endotoxin Synthesis (lauroyl transferase) | kdo2-lipid iva + Dodecanoyl-ACP → Lauroyl-KDO2-lipid IV(A) + ACP | cytosol | 2.3.1.- | - | -
rxn03917: sedoheptulose 7-phosphate isomerase | Sedoheptulose7-phosphate ⇌ D-Glycero-D-manno-heptose7-phosphate | cytosol | 5.-.-.- | - | -
rxn03918: D-glycero-D-manno-heptose 7-phosphate kinase | ATP + D-Glycero-D-manno-heptose7-phosphate → ADP + D-Glycero-D-manno-heptose1-7-bisphosphate | cytosol | 2.7.-.-, 2.7.1.- | - | -
rxn03919: D-glycero-D-manno-heptose 1,7-bisphosphate phosphatase | H2O + D-Glycero-D-manno-heptose1-7-bisphosphate → Phosphate + H+ + D-Glycero-D-manno-heptose1-phosphate | cytosol | 3.1.-.- | - | -
rxn03916: D-glycero-D-manno-hepose 1-phosphate adenyltransferase | ATP + D-Glycero-D-manno-heptose1-phosphate ⇌ PPi + ADP-D-glycero-D-manno-heptose | cytosol | 2.7.-.-, 2.7.7.- | - | -
rxn03511: ADP-D-glycero-D-manno-heptose 6-epimerase | ADP-D-glycero-D-manno-heptose ⇌ ADP-L-glycero-D-manno-heptose | cytosol | 5.1.3.20 | - | -
rxn06729: (R)-3-Hydroxytetradecanoly-[acyl-carrier-protein]:UDP-N-acetyl- | UDP-N-acetylglucosamine + HMA → UDP-3-O-(beta-hydroxymyristoyl)-N-acetylglucosamine + ACP | cytosol | 2.3.1.129 | - | -
rxn03146: UDP-3-O-acetylglucosamine deacetylase | H2O + UDP-3-O-(beta-hydroxymyristoyl)-N-acetylglucosamine → Acetate + UDP-3-O-(beta-hydroxymyristoyl)-D-glucosamine | cytosol | 3.5.1.- | - | -
rxn06723: UDP-3-O-(3-hydroxymyristoyl)glucosamine acyltransferase | UDP-3-O-(beta-hydroxymyristoyl)-D-glucosamine + HMA → H+ + UDP-2,3-bis(3-hydroxytetradecanoyl)glucosamine + ACP | cytosol | 2.3.1.- | - | -
rxn03159: UDP-2,3-bis(3-hydroxytetradecanoyl)-beta-D-glucosamine:2,3-bis-(3- | UDP-2,3-bis(3-hydroxytetradecanoyl)glucosamine + Lipid X ⇌ UDP + Lipid A disaccharide | cytosol | 2.4.1.182 | - | -
rxn03181: ATP:2,3,2',3'-tetrakis(3-hydroxytetradecanoyl)-D-glucosaminyl-beta- | ATP + Lipid A disaccharide → ADP + Lipid IV(A) | cytosol | 2.7.1.130 | - | -